One subsystem of EMBL GEMs Vulgatibacter incomptus DSM 27710, a genome-scale metabolic model of Vulgatibacter incomptus DSM 27710: 101 reactions and 34 genes.
The model file names no subsystems; reactions are grouped by the subsystem or pathway that their identifiers have in BiGG, VMH, KEGG or MetaCyc, so a group may be only a fragment of its pathway.

- Acetoacetyl-ACP + H+ + NADPH ⇌ (3R)-3-Hydroxyacyl-[acyl-carrier protein] + NADP+ in the cytosol. 3-oxoacyl-[acyl-carrier-protein] reductase (n-C4:0) (EC 1.1.1.100), encoded by WP_050726384.1 or WP_050726451.1 or WP_050726997.1 or WP_050727481.1.
- (3R)-3-Hydroxyacyl-[acyl-carrier protein] → But-2-enoyl-[acyl-carrier protein] + H2O in the cytosol. 3-hydroxyacyl-[acyl-carrier-protein] dehydratase (n-C4:0) (EC 4.2.1.58), encoded by WP_082342998.1.
- But-2-enoyl-[acyl-carrier protein] + H+ + NADH → Butyryl-ACP (n-C4:0ACP) + NAD+ in the cytosol. Enoyl-[acyl-carrier-protein] reductase (NADH) (n-C4:0) (EC 2.3.1.-), encoded by WP_050726885.1.
- Butyryl-ACP (n-C4:0ACP) + H+ + Malonyl-[acyl-carrier protein] → 3-Oxohexanoyl-[acyl-carrier protein] + Acyl carrier protein + CO2 in the cytosol. 3-oxoacyl-[acyl-carrier-protein] synthase (n-C6:0) (EC 2.3.1.86), encoded by WP_050725584.1 or WP_050726254.1 or WP_050727584.1.
- 3-Oxohexanoyl-[acyl-carrier protein] + H+ + NADPH ⇌ (R)-3-Hydroxyhexanoyl-[acyl-carrier protein] + NADP+ in the cytosol. 3-oxoacyl-[acyl-carrier-protein] reductase (n-C6:0) (EC 2.3.1.86), encoded by WP_050726384.1 or WP_050726451.1 or WP_050726997.1 or WP_050727481.1.
- (R)-3-Hydroxyhexanoyl-[acyl-carrier protein] → H2O + Trans-Hex-2-enoyl-[acyl-carrier protein] in the cytosol. 3-hydroxyacyl-[acyl-carrier-protein] dehydratase (n-C6:0) (EC 4.2.1.59), encoded by WP_082342998.1.
- H+ + NADH + Trans-Hex-2-enoyl-[acyl-carrier protein] → Hexanoyl-ACP (n-C6:0ACP) + NAD+ in the cytosol. Enoyl-[acyl-carrier-protein] reductase (NADH) (n-C6:0) (EC 2.3.1.-), encoded by WP_050726885.1.
- H+ + Hexanoyl-ACP (n-C6:0ACP) + Malonyl-[acyl-carrier protein] → 3-Oxooctanoyl-[acyl-carrier protein] + Acyl carrier protein + CO2 in the cytosol. 3-oxoacyl-[acyl-carrier-protein] synthase (n-C8:0) (EC 2.3.1.86), encoded by WP_050725584.1 or WP_050726254.1 or WP_050727584.1.
- 3-Oxooctanoyl-[acyl-carrier protein] + H+ + NADPH ⇌ (R)-3-Hydroxyoctanoyl-[acyl-carrier protein] + NADP+ in the cytosol. 3-oxoacyl-[acyl-carrier-protein] reductase (n-C8:0) (EC 2.3.1.86), encoded by WP_050726384.1 or WP_050726451.1 or WP_050726997.1 or WP_050727481.1.
- (R)-3-Hydroxyoctanoyl-[acyl-carrier protein] → H2O + Trans-Oct-2-enoyl-[acyl-carrier protein] in the cytosol. 3-hydroxyacyl-[acyl-carrier-protein] dehydratase (n-C8:0) (EC 4.2.1.59), encoded by WP_082342998.1.
- H+ + NADH + Trans-Oct-2-enoyl-[acyl-carrier protein] → NAD+ + Octanoyl-ACP (n-C8:0ACP) in the cytosol. Enoyl-[acyl-carrier-protein] reductase (NADH) (n-C8:0) (EC 2.3.1.-), encoded by WP_050726885.1.
- H+ + Malonyl-[acyl-carrier protein] + Octanoyl-ACP (n-C8:0ACP) → 3-Oxodecanoyl-[acyl-carrier protein] + Acyl carrier protein + CO2 in the cytosol. 3-oxoacyl-[acyl-carrier-protein] synthase (n-C10:0) (EC 2.3.1.86), encoded by WP_050725584.1 or WP_050726254.1 or WP_050727584.1.
- 3-Oxodecanoyl-[acyl-carrier protein] + H+ + NADPH ⇌ (R)-3-Hydroxydecanoyl-[acyl-carrier protein] + NADP+ in the cytosol. 3-oxoacyl-[acyl-carrier-protein] reductase (n-C10:0) (EC 2.3.1.86), encoded by WP_050726384.1 or WP_050726451.1 or WP_050726997.1 or WP_050727481.1.
- (R)-3-Hydroxydecanoyl-[acyl-carrier protein] → H2O + Trans-Dec-2-enoyl-[acyl-carrier protein] in the cytosol. 3-hydroxyacyl-[acyl-carrier-protein] dehydratase (n-C10:0) (EC 4.2.1.59), encoded by WP_082342998.1.
- H+ + NADH + Trans-Dec-2-enoyl-[acyl-carrier protein] → Decanoyl-ACP (n-C10:0ACP) + NAD+ in the cytosol. Enoyl-[acyl-carrier-protein] reductase (NADH) (n-C10:0) (EC 2.3.1.-), encoded by WP_050726885.1.
- Decanoyl-ACP (n-C10:0ACP) + H+ + Malonyl-[acyl-carrier protein] → 3-Oxododecanoyl-[acyl-carrier protein] + Acyl carrier protein + CO2 in the cytosol. 3-oxoacyl-[acyl-carrier-protein] synthase (n-C12:0) (EC 2.3.1.86), encoded by WP_050725584.1 or WP_050726254.1 or WP_050727584.1.
- 3-Oxododecanoyl-[acyl-carrier protein] + H+ + NADPH ⇌ (R)-3-Hydroxydodecanoyl-[acyl-carrier protein] + NADP+ in the cytosol. 3-oxoacyl-[acyl-carrier-protein] reductase (n-C12:0) (EC 2.3.1.86), encoded by WP_050726384.1 or WP_050726451.1 or WP_050726997.1 or WP_050727481.1.
- (R)-3-Hydroxydodecanoyl-[acyl-carrier protein] → H2O + Trans-Dodec-2-enoyl-[acyl-carrier protein] in the cytosol. 3-hydroxyacyl-[acyl-carrier-protein] dehydratase (n-C12:0) (EC 4.2.1.59), encoded by WP_082342998.1.
- H+ + NADH + Trans-Dodec-2-enoyl-[acyl-carrier protein] → Dodecanoyl-ACP (n-C12:0ACP) + NAD+ in the cytosol. Enoyl-[acyl-carrier-protein] reductase (NADH) (n-C12:0) (EC 2.3.1.-), encoded by WP_050726885.1.
- Dodecanoyl-ACP (n-C12:0ACP) + H+ + Malonyl-[acyl-carrier protein] → 3-Oxotetradecanoyl-[acyl-carrier protein] + Acyl carrier protein + CO2 in the cytosol. 3-oxoacyl-[acyl-carrier-protein] synthase (n-C14:0) (EC 2.3.1.86), encoded by WP_050725584.1 or WP_050726254.1 or WP_050727584.1.
- 3-Oxotetradecanoyl-[acyl-carrier protein] + H+ + NADPH ⇌ (R)-3-Hydroxytetradecanoyl-[acyl-carrier protein] + NADP+ in the cytosol. 3-oxoacyl-[acyl-carrier-protein] reductase (n-C14:0) (EC 2.3.1.86), encoded by WP_050726384.1 or WP_050726451.1 or WP_050726997.1 or WP_050727481.1.
- (R)-3-Hydroxytetradecanoyl-[acyl-carrier protein] → H2O + Trans-Tetradec-2-enoyl-[acyl-carrier protein] in the cytosol. 3-hydroxyacyl-[acyl-carrier-protein] dehydratase (n-C14:0) (EC 4.2.1.59), encoded by WP_082342998.1.
- H+ + NADH + Trans-Tetradec-2-enoyl-[acyl-carrier protein] → Myristoyl-ACP (n-C14:0ACP) + NAD+ in the cytosol. Enoyl-[acyl-carrier-protein] reductase (NADH) (n-C14:0) (EC 2.3.1.-), encoded by WP_050726885.1.
- H+ + Malonyl-[acyl-carrier protein] + Myristoyl-ACP (n-C14:0ACP) → 3-Oxohexadecanoyl-[acyl-carrier protein] + Acyl carrier protein + CO2 in the cytosol. 3-oxoacyl-[acyl-carrier-protein] synthase (n-C16:0) (EC 2.3.1.86), encoded by WP_050725584.1 or WP_050726254.1 or WP_050727584.1.
- 3-Oxohexadecanoyl-[acyl-carrier protein] + H+ + NADPH ⇌ R-3-hydroxypalmitoyl-[acyl-carrier protein] + NADP+ in the cytosol. 3-oxoacyl-[acyl-carrier-protein] reductase (n-C16:0) (EC 2.3.1.86), encoded by WP_050726384.1 or WP_050726451.1 or WP_050726997.1 or WP_050727481.1.
- R-3-hydroxypalmitoyl-[acyl-carrier protein] → H2O + Trans-Hexadec-2-enoyl-[acyl-carrier protein] in the cytosol. 3-hydroxyacyl-[acyl-carrier-protein] dehydratase (n-C16:0) (EC 4.2.1.59), encoded by WP_082342998.1.
- H+ + NADH + Trans-Hexadec-2-enoyl-[acyl-carrier protein] → NAD+ + Palmitoyl-ACP (n-C16:0ACP) in the cytosol. Enoyl-[acyl-carrier-protein] reductase (NADH) (n-C16:0) (EC 1.3.1.9), encoded by WP_050726885.1.
- H+ + Malonyl-[acyl-carrier protein] + Palmitoyl-ACP (n-C16:0ACP) → 3-Oxooctadecanoyl-[acyl-carrier protein] + Acyl carrier protein + CO2 in the cytosol. 3-oxoacyl-[acyl-carrier-protein] synthase (n-C18:0) (EC 2.3.1.41), encoded by WP_050725584.1 or WP_050726254.1 or WP_050727584.1.
- 3-Oxooctadecanoyl-[acyl-carrier protein] + H+ + NADPH ⇌ (R)-3-Hydroxyoctadecanoyl-[acyl-carrier protein] + NADP+ in the cytosol. 3-oxoacyl-[acyl-carrier-protein] reductase (n-C18:0) (EC 1.1.1.100), encoded by WP_050726384.1 or WP_050726451.1 or WP_050726997.1 or WP_050727481.1.
- (R)-3-Hydroxyoctadecanoyl-[acyl-carrier protein] → H2O + Trans-octadec-2-enoyl-[acyl-carrier protein] in the cytosol. 3-hydroxyacyl-[acyl-carrier-protein] dehydratase (n-C18:0) (EC 4.2.1.61), encoded by WP_082342998.1.
- H+ + NADH + Trans-octadec-2-enoyl-[acyl-carrier protein] → NAD+ + Octadecanoyl-ACP (n-C18:0ACP) in the cytosol. Enoyl-[acyl-carrier-protein] reductase (NADH) (n-C18:0) (EC 1.3.1.9), encoded by WP_050726885.1.
- H+ + NADPH + Trans-octadec-2-enoyl-[acyl-carrier protein] → NADP+ + Octadecanoyl-ACP (n-C18:0ACP) in the cytosol. Enoyl-[acyl-carrier-protein] reductase (NADPH) (n-C18:0) (EC 1.3.1.10), encoded by WP_050726885.1.
- Acyl carrier protein + ATP + Tetradecanoate (n-C14:0) → AMP + Myristoyl-ACP (n-C14:0ACP) + Diphosphate in the cytosol. Acyl-[acyl-carrier-protein] synthetase (n-C14:0) (EC 6.2.1.20), encoded by WP_050727278.1 or WP_082343310.1.
- Acyl carrier protein + ATP + Tetradecenoate (n-C14:1) → AMP + Diphosphate + Cis-tetradec-7-enoyl-[acyl-carrier protein] (n-C14:1) in the cytosol. Acyl-[acyl-carrier-protein] synthetase  (n-C14:1) (EC 6.2.1.20), encoded by WP_050727278.1 or WP_082343310.1.
- H+ + Malonyl-[acyl-carrier protein] + Cis-tetradec-7-enoyl-[acyl-carrier protein] (n-C14:1) → 3-oxo-cis-palm-9-eoyl-[acyl-carrier protein] + Acyl carrier protein + CO2 in the cytosol. 3-oxoacyl-[acyl-carrier-protein] synthase (n-C16:1) (EC 2.3.1.41), encoded by WP_050725584.1 or WP_050726254.1.
- 3-oxo-cis-palm-9-eoyl-[acyl-carrier protein] + H+ + NADPH → (R)-3-hydroxy-cis-palm-9-eoyl-[acyl-carrier protein] + NADP+ in the cytosol. 3-oxoacyl-[acyl-carrier-protein] reductase (n-C16:1) (EC 1.1.1.100), encoded by WP_050726384.1 or WP_050726451.1 or WP_050726997.1 or WP_050727481.1.
- (R)-3-hydroxy-cis-palm-9-eoyl-[acyl-carrier protein] → H2O + Trans-3-cis-9-palmitoleoyl-[acyl-carrier protein] in the cytosol. 3-hydroxyacyl-[acyl-carrier-protein] dehydratase (n-C16:1) (EC 4.2.1.61), encoded by WP_082342998.1.
- H+ + NADH + Trans-3-cis-9-palmitoleoyl-[acyl-carrier protein] → Cis-hexadec-9-enoyl-[acyl-carrier protein] (n-C16:1) + NAD+ in the cytosol. Enoyl-[acyl-carrier-protein] reductase (NADH) (n-C16:1) (EC 1.3.1.9), encoded by WP_050726885.1.
- H+ + Cis-hexadec-9-enoyl-[acyl-carrier protein] (n-C16:1) + Malonyl-[acyl-carrier protein] → 3-oxo-cis-vacc-11-enoyl-[acyl-carrier protein] + Acyl carrier protein + CO2 in the cytosol. 3-oxoacyl-[acyl-carrier-protein] synthase (n-C18:1) (EC 2.3.1.179), encoded by WP_050725584.1 or WP_050726254.1 or WP_050727584.1.
- 3-oxo-cis-vacc-11-enoyl-[acyl-carrier protein] + H+ + NADPH → (R)-3-hydroxy-cis-vacc-11-enoyl-[acyl-carrier protein] + NADP+ in the cytosol. 3-oxoacyl-[acyl-carrier-protein] reductase (n-C18:1) (EC 1.1.1.100), encoded by WP_050726384.1 or WP_050726451.1 or WP_050726997.1 or WP_050727481.1.
- (R)-3-hydroxy-cis-vacc-11-enoyl-[acyl-carrier protein] → H2O + Trans-3-cis-11-vacceoyl-[acyl-carrier protein] in the cytosol. 3-hydroxyacyl-[acyl-carrier-protein] dehydratase (n-C18:1) (EC 4.2.1.61), encoded by WP_082342998.1.
- H+ + NADH + Trans-3-cis-11-vacceoyl-[acyl-carrier protein] → NAD+ + Cis-octadec-11-enoyl-[acyl-carrier protein] (n-C18:1) in the cytosol. Enoyl-[acyl-carrier-protein] reductase (NADH) (n-C18:1) (EC 1.3.1.9), encoded by WP_050726885.1.
- H+ + NADPH + Trans-3-cis-11-vacceoyl-[acyl-carrier protein] → NADP+ + Cis-octadec-11-enoyl-[acyl-carrier protein] (n-C18:1) in the cytosol. Enoyl-[acyl-carrier-protein] reductase (NADPH) (n-C18:1) (EC 1.3.1.10), encoded by WP_050726885.1.
- Acyl carrier protein + ATP + Hexadecanoate (n-C16:0) → AMP + Palmitoyl-ACP (n-C16:0ACP) + Diphosphate in the cytosol. Acyl-[acyl-carrier-protein] synthetase  (n-C16:0) (EC 6.2.1.20), encoded by WP_050727278.1 or WP_082343310.1.
- Acyl carrier protein + ATP + Hexadecenoate (n-C16:1) → AMP + Cis-hexadec-9-enoyl-[acyl-carrier protein] (n-C16:1) + Diphosphate in the cytosol. Acyl-[acyl-carrier-protein] synthetase  (n-C16:1), encoded by WP_050727278.1 or WP_082343310.1.
- Acyl carrier protein + ATP + Octadecenoate (n-C18:1) → AMP + Cis-octadec-11-enoyl-[acyl-carrier protein] (n-C18:1) + Diphosphate in the cytosol. Acyl-[acyl-carrier-protein] synthetase  (n-C18:1), encoded by WP_050727278.1 or WP_082343310.1.
- Acyl carrier protein + ATP + Octadecanoate (n-C18:0) → AMP + Octadecanoyl-ACP (n-C18:0ACP) + Diphosphate in the cytosol. Acyl-[acyl-carrier-protein] synthetase  (n-C18:0) (EC 6.2.1.20), encoded by WP_050727278.1 or WP_082343310.1.
- Acyl carrier protein + ATP + Dodecanoate (n-C12:0) → AMP + Dodecanoyl-ACP (n-C12:0ACP) + Diphosphate in the cytosol. Acyl-[acyl-carrier-protein] synthetase  (n-C12:0) (EC 6.2.1.), encoded by WP_050727278.1 or WP_082343310.1.
- Acyl carrier protein + ATP + Decanoate (n-C10:0) → AMP + Decanoyl-ACP (n-C10:0ACP) + Diphosphate in the cytosol. Acyl-[acyl-carrier-protein] synthetase  (n-C10:0) (EC 6.2.1.20), encoded by WP_050727278.1 or WP_082343310.1.
- Acyl carrier protein + ATP + Octanoate (n-C8:0) → AMP + Octanoyl-ACP (n-C8:0ACP) + Diphosphate in the cytosol. Acyl-[acyl-carrier-protein] synthetase  (n-C8:0) (EC 6.2.1.), encoded by WP_050727278.1 or WP_082343310.1.
- H+ + NADPH + Trans-3-cis-9-palmitoleoyl-[acyl-carrier protein] → Cis-hexadec-9-enoyl-[acyl-carrier protein] (n-C16:1) + NADP+ in the cytosol. Enoyl-[acyl-carrier-protein] reductase (NADPH) (n-C16:1) (EC 1.3.1.10), encoded by WP_050726885.1.
- H+ + NADPH + Trans-Hexadec-2-enoyl-[acyl-carrier protein] → NADP+ + Palmitoyl-ACP (n-C16:0ACP) in the cytosol. Enoyl-[acyl-carrier-protein] reductase (NADPH) (n-C16:0) (EC 1.3.1.10), encoded by WP_050726885.1.
- H+ + NADPH + Trans-Tetradec-2-enoyl-[acyl-carrier protein] → Myristoyl-ACP (n-C14:0ACP) + NADP+ in the cytosol. Enoyl-[acyl-carrier-protein] reductase (NADPH) (n-C14:0) (EC 2.3.1.86), encoded by WP_050726885.1.
- H+ + NADPH + Trans-Dodec-2-enoyl-[acyl-carrier protein] → Dodecanoyl-ACP (n-C12:0ACP) + NADP+ in the cytosol. Enoyl-[acyl-carrier-protein] reductase (NADPH) (n-C12:0) (EC 2.3.1.86), encoded by WP_050726885.1.
- H+ + NADPH + Trans-Dec-2-enoyl-[acyl-carrier protein] → Decanoyl-ACP (n-C10:0ACP) + NADP+ in the cytosol. Enoyl-[acyl-carrier-protein] reductase (NADPH) (n-C10:0) (EC 2.3.1.86), encoded by WP_050726885.1.
- Trans-Dec-2-enoyl-[acyl-carrier protein] ⇌ Cis-dec-3-enoyl-[acyl-carrier protein] (n-C10:1) in the cytosol. Trans-2-decenoyl-ACP isomerase, encoded by WP_082342998.1.
- Cis-dec-3-enoyl-[acyl-carrier protein] (n-C10:1) + H+ + Malonyl-[acyl-carrier protein] → 3-oxo-cis-dodec-5-enoyl-[acyl-carrier protein] + Acyl carrier protein + CO2 in the cytosol. 3-oxoacyl-[acyl-carrier-protein] synthase (n-C12:1) (EC 2.3.1.41), encoded by WP_050725584.1 or WP_050726254.1.
- 3-oxo-cis-dodec-5-enoyl-[acyl-carrier protein] + H+ + NADPH → (R)-3-hydroxy-cis-dodec-5-enoyl-[acyl-carrier protein] + NADP+ in the cytosol. 3-oxoacyl-[acyl-carrier-protein] reductase (n-C12:1) (EC 1.1.1.100), encoded by WP_050726384.1 or WP_050726451.1 or WP_050726997.1 or WP_050727481.1.
- (R)-3-hydroxy-cis-dodec-5-enoyl-[acyl-carrier protein] → H2O + Trans-3-cis-5-dodecenoyl-[acyl-carrier protein] in the cytosol. 3-hydroxyacyl-[acyl-carrier-protein] dehydratase (n-C12:1) (EC 4.2.1.61), encoded by WP_082342998.1.
- H+ + NADH + Trans-3-cis-5-dodecenoyl-[acyl-carrier protein] → Cis-dodec-5-enoyl-[acyl-carrier protein] (n-C12:1) + NAD+ in the cytosol. Enoyl-[acyl-carrier-protein] reductase (NADH) (n-C12:1) (EC 1.3.1.9), encoded by WP_050726885.1.
- Cis-dodec-5-enoyl-[acyl-carrier protein] (n-C12:1) + H+ + Malonyl-[acyl-carrier protein] → 3-oxo-cis-myristol-7-eoyl-[acyl-carrier protein] + Acyl carrier protein + CO2 in the cytosol. 3-oxoacyl-[acyl-carrier-protein] synthase (n-C14:1) (EC 2.3.1.41), encoded by WP_050725584.1 or WP_050726254.1.
- 3-oxo-cis-myristol-7-eoyl-[acyl-carrier protein] + H+ + NADPH → (R)-3-hydroxy-cis-myristol-7-eoyl-[acyl-carrier protein] + NADP+ in the cytosol. 3-oxoacyl-[acyl-carrier-protein] reductase (n-C14:1) (EC 1.1.1.100), encoded by WP_050726384.1 or WP_050726451.1 or WP_050726997.1 or WP_050727481.1.
- (R)-3-hydroxy-cis-myristol-7-eoyl-[acyl-carrier protein] → H2O + Trans-3-cis-7-myristoleoyl-[acyl-carrier protein] in the cytosol. 3-hydroxyacyl-[acyl-carrier-protein] dehydratase (n-C14:1) (EC 4.2.1.61), encoded by WP_082342998.1.
- H+ + NADH + Trans-3-cis-7-myristoleoyl-[acyl-carrier protein] → NAD+ + Cis-tetradec-7-enoyl-[acyl-carrier protein] (n-C14:1) in the cytosol. Enoyl-[acyl-carrier-protein] reductase (NADH) (n-C14:1) (EC 1.3.1.9), encoded by WP_050726885.1.
- H+ + NADPH + Trans-3-cis-7-myristoleoyl-[acyl-carrier protein] → NADP+ + Cis-tetradec-7-enoyl-[acyl-carrier protein] (n-C14:1) in the cytosol. Enoyl-[acyl-carrier-protein] reductase (NADPH) (n-C14:1) (EC 1.3.1.10), encoded by WP_050726885.1.
- H+ + NADPH + Trans-3-cis-5-dodecenoyl-[acyl-carrier protein] → Cis-dodec-5-enoyl-[acyl-carrier protein] (n-C12:1) + NADP+ in the cytosol. Enoyl-[acyl-carrier-protein] reductase (NADPH) (n-C12:1) (EC 1.3.1.10), encoded by WP_050726885.1.
- H+ + NADPH + Trans-Oct-2-enoyl-[acyl-carrier protein] → NADP+ + Octanoyl-ACP (n-C8:0ACP) in the cytosol. Enoyl-[acyl-carrier-protein] reductase (NADPH) (n-C8:0) (EC 2.3.1.86), encoded by WP_050726885.1.
- H+ + NADPH + Trans-Hex-2-enoyl-[acyl-carrier protein] → Hexanoyl-ACP (n-C6:0ACP) + NADP+ in the cytosol. Enoyl-[acyl-carrier-protein] reductase (NADPH) (n-C6:0) (EC 2.3.1.86), encoded by WP_050726885.1.
- But-2-enoyl-[acyl-carrier protein] + H+ + NADPH → Butyryl-ACP (n-C4:0ACP) + NADP+ in the cytosol. Enoyl-[acyl-carrier-protein] reductase (NADPH) (n-C4:0) (EC 2.3.1.86), encoded by WP_050726885.1.
- 2 D-Alanine + ATP ⇌ ADP + D-Alanyl-D-alanine + H+ + Phosphate in the cytosol. D-alanine-D-alanine ligase (reversible) (EC 6.3.2.4), encoded by WP_050724613.1 or WP_050727536.1.
- D-Alanyl-D-alanine + ATP + UDP-N-acetylmuramoyl-L-alanyl-D-gamma-glutamyl-meso-2,6-diaminopimelate → ADP + H+ + Phosphate + UDP-N-acetylmuramoyl-L-alanyl-D-glutamyl-meso-2,6-diaminopimeloyl-D-alanyl-D-alanine in the cytosol. UDP-N-acetylmuramoyl-L-alanyl-D-glutamyl-meso-2,6-diaminopimeloyl-D-alanyl-D-alanine synthetase (EC 6.3.2.10), encoded by WP_082343067.1.
- Undecaprenyl phosphate + UDP-N-acetylmuramoyl-L-alanyl-D-glutamyl-meso-2,6-diaminopimeloyl-D-alanyl-D-alanine → Undecaprenyl-diphospho-N-acetylmuramoyl-L-alanyl-D-glutamyl-meso-2,6-diaminopimeloyl-D-alanyl-D-alanine + UMP in the cytosol. Phospho-N-acetylmuramoyl-pentapeptide-transferase (meso-2,6-diaminopimelate) (EC 2.7.8.13), encoded by WP_050726116.1.
- UDP-N-acetyl-D-glucosamine + Undecaprenyl-diphospho-N-acetylmuramoyl-L-alanyl-D-glutamyl-meso-2,6-diaminopimeloyl-D-alanyl-D-alanine → H+ + Undecaprenyl-diphospho-N-acetylmuramoyl-(N-acetylglucosamine)-L-ala-D-glu-meso-2,6-diaminopimeloyl-D-ala-D-ala + UDP in the cytosol. UDP-N-acetylglucosamine-N-acetylmuramyl-(pentapeptide)pyrophosphoryl-undecaprenol N-acetylglucosamine transferase (EC 2.4.1.227), encoded by WP_050726114.1.
- Decanoyl-CoA (n-C10:0CoA) + H2O → CoA + Decanoate (n-C10:0) + H+ in the cytosol. Fatty-acid-CoA thioesterase (decanoate) (EC 3.1.2.2), no gene assigned.
- H2O + Octanoyl-CoA (n-C8:0CoA) → CoA + H+ + Octanoate (n-C8:0) in the cytosol. Fatty-acid-CoA thioesterase (octanoate), no gene assigned.
- ATP [cytosol] + CoA [cytosol] + Dodecanoate (n-C12:0) [periplasm] + H+ [periplasm] → AMP [cytosol] + Dodecanoyl-CoA (n-C12:0CoA) [cytosol] + H+ [cytosol] + Diphosphate [cytosol]. Fatty-acid-CoA ligase (dodecanoate transport via vectoral Co-A coupling), encoded by WP_050726256.1.
- ATP [cytosol] + CoA [cytosol] + H+ [periplasm] + Tetradecanoate (n-C14:0) [periplasm] → AMP [cytosol] + H+ [cytosol] + Diphosphate [cytosol] + Tetradecanoyl-CoA (n-C14:0CoA) [cytosol]. Fatty-acid-CoA ligase (tetradecanoate transport via vectoral Co-A coupling), encoded by WP_050726256.1.
- H2O + Tetradecanoyl-CoA (n-C14:0CoA) → CoA + H+ + Tetradecanoate (n-C14:0) in the cytosol. Fatty-acid-CoA thioesterase (tetradecanoate) (EC 3.1.2.2), encoded by WP_050724572.1.
- ATP [cytosol] + CoA [cytosol] + H+ [periplasm] + Tetradecenoate (n-C14:1) [periplasm] → AMP [cytosol] + H+ [cytosol] + Diphosphate [cytosol] + Tetradecenoyl-CoA (n-C14:1CoA) [cytosol]. Fatty-acid-CoA ligase (tetradecenoate transport via vectoral Co-A coupling), encoded by WP_050726256.1.
- ATP [cytosol] + CoA [cytosol] + H+ [periplasm] + Hexadecanoate (n-C16:0) [periplasm] → AMP [cytosol] + H+ [cytosol] + Palmitoyl-CoA (n-C16:0CoA) [cytosol] + Diphosphate [cytosol]. Fatty-acid-CoA ligase (hexadecanoate transport via vectoral Co-A coupling), encoded by WP_050726256.1.
- H2O + Palmitoyl-CoA (n-C16:0CoA) → CoA + H+ + Hexadecanoate (n-C16:0) in the cytosol. Fatty-acid-CoA thioesterase (hexadecanoate) (EC 3.1.2.22), encoded by WP_050724572.1.
- ATP [cytosol] + CoA [cytosol] + H+ [periplasm] + Hexadecenoate (n-C16:1) [periplasm] → AMP [cytosol] + H+ [cytosol] + Hexadecenoyl-CoA (n-C16:1CoA) [cytosol] + Diphosphate [cytosol]. Fatty-acid-CoA ligase (hexadecenoate transport via vectoral Co-A coupling), encoded by WP_050726256.1.
- H2O + Hexadecenoyl-CoA (n-C16:1CoA) → CoA + H+ + Hexadecenoate (n-C16:1) in the cytosol. Fatty-acid-CoA thioesterase (hexadecenoate), encoded by WP_050724572.1.
- ATP [cytosol] + CoA [cytosol] + H+ [periplasm] + Octadecanoate (n-C18:0) [periplasm] → AMP [cytosol] + H+ [cytosol] + Diphosphate [cytosol] + Stearoyl-CoA (n-C18:0CoA) [cytosol]. Fatty-acid-CoA ligase (octadecanoate transport via vectoral Co-A coupling), encoded by WP_050726256.1.
- ATP [cytosol] + CoA [cytosol] + H+ [periplasm] + Octadecenoate (n-C18:1) [periplasm] → AMP [cytosol] + H+ [cytosol] + Octadecenoyl-CoA (n-C18:1CoA) [cytosol] + Diphosphate [cytosol]. Fatty-acid-CoA ligase (octadecenoate transport via vectoral Co-A coupling), encoded by WP_050726256.1.
- ATP [cytosol] + CoA [cytosol] + H+ [periplasm] + Hexanoate (n-C6:0) [periplasm] → AMP [cytosol] + H+ [cytosol] + Hexanoyl-CoA (n-C6:0CoA) [cytosol] + Diphosphate [cytosol]. Fatty-acid-CoA ligase (hexanoate transport via vectoral Co-A coupling), encoded by WP_050726256.1.
- Acetyl-CoA + D-Glucosamine 1-phosphate → N-Acetyl-D-glucosamine 1-phosphate + CoA + H+ in the cytosol. Glucosamine-1-phosphate N-acetyltransferase (EC 2.3.1.157), encoded by WP_082343127.1.
- N-Acetyl-D-glucosamine 1-phosphate + H+ + UTP → Diphosphate + UDP-N-acetyl-D-glucosamine in the cytosol. UDP-N-acetylglucosamine diphosphorylase (EC 2.7.7.23), encoded by WP_082343127.1.
- Phosphoenolpyruvate + UDP-N-acetyl-D-glucosamine → Phosphate + UDP-N-acetyl-3-O-(1-carboxyvinyl)-D-glucosamine in the cytosol. UDP-N-acetylglucosamine 1-carboxyvinyltransferase (EC 2.5.1.7), encoded by WP_050726186.1.
- H+ + NADPH + UDP-N-acetyl-3-O-(1-carboxyvinyl)-D-glucosamine → NADP+ + UDP-N-acetylmuramate in the cytosol. UDP-N-acetylenolpyruvoylglucosamine reductase (EC 1.3.1.98), encoded by WP_050726112.1.
- L-Alanine + ATP + UDP-N-acetylmuramate → ADP + H+ + Phosphate + UDP-N-acetylmuramoyl-L-alanine in the cytosol. UDP-N-acetylmuramoyl-L-alanine synthetase (EC 6.3.2.8), encoded by WP_050726113.1.
- ATP + D-Glutamate + UDP-N-acetylmuramoyl-L-alanine → ADP + H+ + Phosphate + UDP-N-acetylmuramoyl-L-alanyl-D-glutamate in the cytosol. UDP-N-acetylmuramoyl-L-alanyl-D-glutamate synthetase (EC 6.3.2.9), encoded by WP_050726115.1.
- Meso-2,6-Diaminoheptanedioate + ATP + UDP-N-acetylmuramoyl-L-alanyl-D-glutamate → ADP + H+ + Phosphate + UDP-N-acetylmuramoyl-L-alanyl-D-gamma-glutamyl-meso-2,6-diaminopimelate in the cytosol. UDP-N-acetylmuramoyl-L-alanyl-D-glutamyl-meso-2,6-diaminopimelate synthetase (EC 6.3.2.13), encoded by WP_050726117.1.
- D-Glucose 1-phosphate + H+ + UTP → Diphosphate + UDPglucose in the cytosol. UTP-glucose-1-phosphate uridylyltransferase (irreversible) (EC 2.7.7.9), encoded by WP_050726054.1.
- H2O + 2 NAD+ + UDPglucose → 3 H+ + 2 NADH + UDP-D-glucuronate in the cytosol. UDPglucose 6-dehydrogenase (EC 1.1.1.22), encoded by WP_050725090.1 or WP_050726440.1.
- D-Fructose 6-phosphate + L-Glutamine → D-Glucosamine 6-phosphate + L-Glutamate in the cytosol. Glutamine-fructose-6-phosphate transaminase (EC 2.6.1.16), encoded by WP_050725082.1 or WP_050726355.1.
- D-Glucosamine 1-phosphate ⇌ D-Glucosamine 6-phosphate in the cytosol. Phosphoglucosamine mutase (EC 5.4.2.10), encoded by WP_050725915.1.
- D-Glutamate ⇌ L-Glutamate in the cytosol. Glutamate racemase (EC 5.1.1.3), encoded by WP_050724803.1.
- H2O + Undecaprenyl diphosphate → H+ + Phosphate + Undecaprenyl phosphate in the cytosol. Undecaprenyl-diphosphatase, encoded by WP_050726540.1.
- GDP-D-mannose + H2O → GMP + 2 H+ + D-Mannose 1-phosphate in the cytosol. GDP-mannose phyrophosphatase (EC 3.6.1.21), no gene assigned.
- GDP + H+ + D-Mannose 1-phosphate → GDP-D-mannose + Phosphate in the cytosol. Mannose-1-phosphate guanylyltransferase (GDP) (EC 2.7.7.22), encoded by WP_050726538.1 or WP_082343063.1.

Subsystem: Cell Envelope Biosynthesis